L-methionine biosynthesis via de novo pathway in Ardenticatena maritima

Class: Amino-acid biosynthesis. Proteins placed by automatic annotation (unreviewed entries).

Sub-pathway: L-homoserine from L-aspartate
Step 1 of 3: aspartate kinase (EC 2.7.2.4). Genes: lysC (ARMA_0807, A0A0N0RFD6)
  L-aspartate + ATP = 4-phospho-L-aspartate + ADP [RHEA:23776]
Step 3 of 3: homoserine dehydrogenase (EC 1.1.1.3). Genes: ARMA_0808 (A0A0M8K5W5)
  L-homoserine + NAD(+) = L-aspartate 4-semialdehyde + NADH + H(+) [RHEA:15757]
  L-homoserine + NADP(+) = L-aspartate 4-semialdehyde + NADPH + H(+) [RHEA:15761]
Step 3 of 3: homoserine dehydrogenase (EC 1.1.1.3). Genes: ARMA_1329 (A0A0M8K9A0)
  L-homoserine + NADP(+) = L-aspartate 4-semialdehyde + NADPH + H(+) [RHEA:15761]

Sub-pathway: O-succinyl-L-homoserine from L-homoserine
Step 1 of 1: homoserine O-succinyltransferase (EC 2.3.1.46). Genes: metA (ARMA_0618, A0A0M8K5M0)
  L-homoserine + succinyl-CoA = O-succinyl-L-homoserine + CoA [RHEA:22008]
